Propanoate metabolism in unclassified Christensenellaceae-Catabacteriaceae (metagenomic species pangenome msp_0592)
Subsystem of Gut microbiome atlas model msp_0592, a genome-scale metabolic model of unclassified Christensenellaceae-Catabacteriaceae (metagenomic species pangenome msp_0592). It holds 3 reactions.
The model file names no subsystems; reactions are grouped by the subsystem or pathway that their identifiers have in BiGG, VMH, KEGG or MetaCyc, so a group may be only a fragment of its pathway.

1. Acetyl-CoA:formate C-acetyltransferase, EC 2.3.1.54
   CoA + 2-Oxobutyrate -> Formate + Propionyl-CoA  (cytosol)

2. acetyl-CoA:phosphate acetyltransferase, EC 2.3.1.8
   Phosphate + H+ + Propionyl-CoA <-> CoA + Propionyl phosphate  (cytosol)

3. ATP:acetate phosphotransferase, EC 2.7.2.1, 2.7.2.15
   ADP + Propionyl phosphate -> ATP + H+ + Propionate  (cytosol)